5q35 copy number variation
Organism: Bos taurus. WikiPathways WP5380.
This pathway was inferred from Homo sapiens pathway WP5380.gpml (WP5380_r140549) with a 88.0% conversion rate.
Classified as: disease of mental health; disease pathway; Sotos syndrome

A deletion in the chromosomal region 5q35 can cause the rare genetic disorder Sotos syndrome. Sotos syndrome is characterised by psychiatric disorders (autism, intellectual disability, developmental delay) and excessive growth. Also, duplication of 5q35 has been recorded.

How the pathway is wired (the order is not curated; it follows the arrows of the diagram):
1. NTN1 stimulates UNC5A
2. UNC5A binds MAGED1 (PMID 12598531)
3. MAGED1 -> [Netrin signaling pathway] (By similarity)
4. hsa-miR-654-5p -| GPRIN1 (By similarity; PMID 34805531)
5. GPRIN1 stimulates [Canonical NF-kB pathway] (By similarity; PMID 34805531)
6. RN7SL684P -> Function unknown
7. HIGD2A binds COX5B:COX1:COX5A:COX6A1:COX7A1:COX8A (LOC783202):COX4I1:COX7C:COX3:COX6B1:COX6C:COX2:COX7B:HIGD2A complex (PMID 22342701)
8. CLTB binds HIP1R (PMID 15533940)
9. CLTB binds HIP1 (PMID 15533940)
10. FAF2 stimulates IGF1R (PMID 26692333)
11. FAF2 -> [Protein ubiquitination] (PMID 18711132, 24215460)
12. IGF1R stimulates [IGF-1 signaling] (PMID 26692333)
13. RNF44 binds HIC2 (PMID 36650953)
14. HIC2 -| PTPRN2 (PMID 36650953)
15. SNCB -| SNCA (PMID 11683992)
16. SIMC1 -| CAPN3 (PMID 23707407)
17. KIAA1191 binds NELFB (PMID 21153684)
18. KIAA1191 -> May be involved in the regulation of neuronal survival, differentiation and axonal outgrowth
19. ARL10 -> Function unknown
20. NOP16 binds EED (PMID 37397991)
21. NOP16 binds KDM6B (PMID 37397991)
22. NOP16 -> acts as a H3K27 mimic increases selectively H3K27me3 when knocked out
23. CDHR2 binds ANKS4B:USH1C:CDHR5:MYO7B:CDHR2 complex (PMID 24725409)
24. CDHR2 binds CDHR5 (requires Ca²⁺; PMID 24725409)
25. CDHR2 -> May play a role in cell-cell adhesion and contact inhibition (PMID 12117771)
26. CDHR5 -> Controls the packing of microvilli at the apical membrane of epithelial cells
27. EIF4E1B binds 7-methylguanosine-containing mRNA cap (xenopus; PMID 25463438)
28. 7-methylguanosine-containing mRNA cap -> Facilitates ribosome binding
29. TSPAN17 stimulates ADAM10 (PMID 28600292)
30. UIMC1 binds BABAM2:BRCA1-A complex:ABRAXAS1:BRCC3:BABAM1:UIMC1 complex (PMID 17525340)
31. ZNF346 binds dsRNA (PMID 24521053)
32. ZNF346 binds may bind to miRNA hairpins (PMID 28431233)
33. ZNF346 binds (dsDNA, ssRNA) (PMID 24521053)
34. D-glucose => D-glucose 6-phosphate (catalysed by HK3; PMID 8717435)
35. D-fructose => D-fructose-6-phosphate (catalysed by HK3; PMID 8717435)
36. ABHD5 is required for PNPLA2 (inhibited by FAF2; PMID 23297223)
37. PNPLA2 stimulates Lipid droplet degradation (PMID 23297223)
38. (6-Hydroxydopamine, Staurosporine) stimulates [Apoptosis] (inhibited by SNCB; PMID 12867415)
39. BRCA1:BARD1 complex binds (H2AC1, H2A) (stimulated by BABAM2:BRCA1-A complex:ABRAXAS1:BRCC3:BABAM1:UIMC1 complex)
40. PTH stimulates SLC34A1
41. FGF1 binds FGFR4 (PMID 10736564)
42. FGFR4 stimulates CYP7A1 (PMID 17623664)
43. CYP7A1 stimulates [Primary bile acid biosynthesis] (PMID 17623664)
44. CYP7A1 stimulates [Secondary bile acid biosynthesis] (PMID 17623664)
45. FGF19 binds FGFR4 (PMID 17623664)
46. PRR7 binds FBXW7:PRR7 complex (PMID 27458189)
47. PRR7 binds SRC (PMID 21460222)
48. PRR7 binds GRIN1:GRIN2B:PRR7 complex (PMID 27458189)
49. SRC stimulates [Apoptosis] (PMID 21460222)
50. FAM193B -> Function unknown
51. DOK3 stimulates (ABL1, INPP5D) (PMID 34820053)
52. (ABL1, INPP5D) -| (MAPK9, MAPK10, MAPK8) (PMID 34820053)
53. PDLIM7 binds TPM2 (PMID 10359609)
54. TMED9 stimulates ARFGAP2 (PMID 19296914)
55. TMED9 binds (TMED10, TMED2)
56. TMED9 binds PTPN2 [endoplasmic reticulum]
57. DDX41 binds RNA (PMID 25920683)
58. DBN1 binds CXCR4 (PMID 20215400)
59. DBN1 binds F-Actin (PMID 20215400)
60. PFN3 binds (Phosphatidylinositol 4,5-bisphosphate, Phosphatidylinositol 3-phosphate, Polyproline, Phosphatidylinositol 4-phosphate) (PMID 19419568)
61. PFN3 binds Actin (PMID 19419568)
62. F12 => [Coagulation cascade] (PMID 2888762)
63. GRK6 -| DRD2 (PMID 12718862)
64. RGS14 -| (GNAI3, GNAI1) (PMID 17635935)
65. RGS14 stimulates (GNAI2, GNAI3) (PMID 17635935)
66. RGS14 -> [MAP kinase signaling pathway] (PMID 17635935)
67. MXD3 binds MAX (By similarity; PMID 8521822)
68. LMAN2 binds High-mannose N-glycan group (By similarity)
69. LMAN2 binds N-acetyl-D-galactosamine (By similarity)
70. LMAN2 binds O-glycans (By similarity)
71. LMAN2 -> involved in ER secretory pathway (By similarity)
72. RAB24 -> Involved in autophagy-related processes
73. PRELID1 stimulates cardiolipins [mitochondria] (PMID 23931759)
74. PRELID1 binds TRIAP1:PRELID1 complex (PMID 23931759)
75. JUN => JUN (catalysed by FBXW7:PRR7 complex; PMID 27458189)
76. Histone 3 => Histone 3 (catalysed by NSD1; PMID 21196496)
77. MYC binds MAX (inhibited by MXD3; PMID 8521822)
78. O3-(β-D-xylosyl)-L-serine residue => O3-(4-β-D-galactosyl-β-D-xylosyl)-L-serine residue (catalysed by B4GALT7; Rhea 15297; PMID 24052259)
79. UDP-α-D-galactose => UDP (catalysed by B4GALT7; Rhea 15297; PMID 24052259)
80. PLCG1 => PLCG1 (catalysed by FGFR4; PMID 7518429)
81. PLCG1 stimulates Inositol 1,4,5-trisphosphate
82. PLCG1 stimulates Diacylglycerol
83. FRS2 => FRS2 (catalysed by FGFR4)
84. FRS2 stimulates GAB1
85. FRS2 stimulates PIK3R1
86. FRS2 stimulates SOS1
87. FRS2 -> [PI3K-AKT1 signaling pathway]
88. FRS2 stimulates GRB2
89. FRS2 => [MAP kinase signaling pathway]
90. G protein-coupled receptors => G protein-coupled receptors (catalysed by GRK6)
91. G protein-coupled receptors -> Desensitization and internalization
92. JUN => JUN (inhibited by FBXW7:PRR7 complex; PMID 27458189)
93. JUN -> degradation
94. phosphatidic acids [vesicle] is linked to phosphatidic acids [mitochondria]
95. (Phosphate, Na⁺) => (Phosphate, Na⁺) (catalysed by SLC34A1; PMID 26047794, 8327470, 12324554, 20335586)
96. (Phosphate, Na⁺) => (Phosphate, Na⁺)
97. vesicle => vesicle (catalysed by TRIAP1:PRELID1 complex)
98. vesicle => vesicle

Also drawn, without a connecting line: MIR4281; MIR1271; phosphatidic acids [vesicle]

Members (110): MIR1271, PDLIM7, PTPRN2, DOK3, TMED9, COX5B, PRELID1, COX1, HIGD2A, NSD1, F12, PRR7, MAGED1, SRC, BABAM2, HIC2, UNC5A, FAF2, MAX, LMAN2, SNCA, FRS2, COX5A, ANKS4B, GRIN1, HIP1, SLC34A1, ZNF346, MYC, SNCB, TPM2, RAB24, PTH, COX6A1, TSPAN17, KIAA1191, FGF1, BRCA1, COX7A1, JUN, PLCG1, B4GALT7, PTPN2, GNAI3, TMED10, NELFB, ABHD5, LOC783202, FGFR4, DRD2, GNAI2, COX4I1, Histone 3, ABRAXAS1, MAPK9, DBN1, KDM6B, FAM193B, GPRIN1, IGF1R, MAPK10, BRCC3, DDX41, GRB2, USH1C, CDHR5, TMED2, GRIN2B, ARL10, NOP16, PFN3, COX7C, SOS1, PIK3R1, COX3, FBXW7, H2AC1, HK3, SIMC1, GAB1, ABL1, NTN1, BARD1, ARFGAP2, FGF19, UIMC1, GRK6, RNF44, EIF4E1B, RGS14, CXCR4, MYO7B, TRIAP1, PNPLA2, COX6B1, MAPK8, MXD3, GNAI1, HIP1R, COX6C, CYP7A1, COX2, INPP5D, CLTB, BABAM1, COX7B, CAPN3, EED, ADAM10, CDHR2

Compounds: Phosphatidylinositol 4,5-bisphosphate, dsDNA, Phosphatidylinositol 3-phosphate, D-fructose-6-phosphate, D-glucose 6-phosphate, 6-Hydroxydopamine, Polyproline, cardiolipins, RNA, D-glucose, O3-(β-D-xylosyl)-L-serine residue, Phosphate, D-fructose, UDP-α-D-galactose, Phosphatidylinositol 4-phosphate, UDP, O3-(4-β-D-galactosyl-β-D-xylosyl)-L-serine residue, High-mannose N-glycan group, phosphatidic acids, N-acetyl-D-galactosamine, O-glycans, Inositol 1,4,5-trisphosphate, Diacylglycerol, Ca²⁺, Staurosporine, Na⁺

Linked pathways: Apoptosis; Primary bile acid biosynthesis; Coagulation cascade; IGF-1 signaling; Netrin signaling pathway; Canonical NF-kB pathway; Protein ubiquitination; MAP kinase signaling pathway; PI3K-AKT1 signaling pathway; Secondary bile acid biosynthesis
Diagram labels: LEGEND; Conversion; Stimulation; Catalysis; Aggregation; Binding; Inhibition; Neurite outgrowth; Phosphorylated; Ubiquitinated; DNA damage repair; Methylated; chr5:175,720,924; ATP-dependent RNA helicase; Accumulation; Renal brush border membrane; Liposome
Notes on components:
- BRCA1-A complex: Complex portal
References:
- Nufer O et al. (2003) Profile-based data base scanning for animal L-type lectins and characterization of VIPL, a novel VIP36-like endoplasmic reticulum protein. J Biol Chem. PMID 12609988
- Hrdinka M et al. (2011) PRR7 is a transmembrane adaptor protein expressed in activated T cells involved in regulation of T cell receptor signaling and apoptosis. J Biol Chem. PMID 21460222
- Zhou W et al. (2021) miR-654-5p promotes gastric cancer progression via the GPRIN1/NF-kappaB pathway. Open Med (Wars). PMID 34805531
- Vukotic M et al. (2012) Rcf1 mediates cytochrome oxidase assembly and respirasome formation, revealing heterogeneity of the enzyme complex. Cell Metab. PMID 22342701
- Pria© D et al. (2002) Nephrolithiasis and osteoporosis associated with hypophosphatemia caused by mutations in the type 2a sodium-phosphate cotransporter. N Engl J Med. PMID 12324554
- Treiber T et al. (2017) A Compendium of RNA-Binding Proteins that Regulate MicroRNA Biogenesis. Mol Cell. PMID 28431233
- Okazaki N et al. (2002) Protocadherin LKC, a new candidate for a tumor suppressor of colon and liver cancers, its association with contact inhibition of cell proliferation. Carcinogenesis. PMID 12117771
- Hurlin PJ et al. (1995) Mad3 and Mad4: novel Max-interacting transcriptional repressors that suppress c-myc dependent transformation and are expressed during neural and epidermal differentiation. EMBO J. PMID 8521822
- Pa©rez-Marta­nez M et al. (2010) F-actin-binding protein drebrin regulates CXCR4 recruitment to the immune synapse. J Cell Sci. PMID 20215400
- Zhang Y et al. (2021) ULK1 Suppresses Osteoclast Differentiation and Bone Resorption via Inhibiting Syk-JNK through DOK3. Oxid Med Cell Longev. PMID 34820053
- Mueller B et al. (2008) SEL1L nucleates a protein complex required for dislocation of misfolded glycoproteins. Proc Natl Acad Sci U S A. PMID 18711132
- Tsutsui Y et al. (2013) Crystal structures of β-1,4-galactosyltransferase 7 enzyme reveal conformational changes and substrate binding. J Biol Chem. PMID 24052259
- Mishra M et al. (2011) Characterizing the novel protein p33MONOX. Mol Cell Biochem. PMID 21153684
- Cho H et al. (2007) Localization of Gi alpha proteins in the centrosomes and at the midbody: implication for their role in cell division. J Cell Biol. PMID 17635935
- Crawley SW et al. (2014) Intestinal brush border assembly driven by protocadherin-based intermicrovillar adhesion. Cell. PMID 24725409
- Ylä-Anttila P et al. (2018) Roles for RAB24 in autophagy and disease. Small GTPases. PMID 28463543
- Chen CY et al. (2005) Huntingtin-interacting protein 1 (Hip1) and Hip1-related protein (Hip1R) bind the conserved sequence of clathrin light chains and thereby influence clathrin assembly in vitro and actin distribution in vivo. J Biol Chem. PMID 15533940
- Luo R et al. (2009) Arf GAP2 is positively regulated by coatomer and cargo. Cell Signal. PMID 19296914
- Palma F et al. (1996) Purification and characterization of the carboxyl-domain of human hexokinase type III expressed as fusion protein. Mol Cell Biochem. PMID 8717435
- Kurosu H et al. (2007) Tissue-specific expression of betaKlotho and fibroblast growth factor (FGF) receptor isoforms determines metabolic activity of FGF19 and FGF21. J Biol Chem. PMID 17623664
- Magagnin S et al. (1993) Expression cloning of human and rat renal cortex Na/Pi cotransport. Proc Natl Acad Sci U S A. PMID 8327470
- Cool DE et al. (1987) Characterization of the human blood coagulation factor XII gene. Intron/exon gene organization and analysis of the 5'-flanking region. J Biol Chem. PMID 2888762
- Kravchick DO et al. (2016) Synaptonuclear messenger PRR7 inhibits c-Jun ubiquitination and regulates NMDA-mediated excitotoxicity. EMBO J. PMID 27458189
- Schlingmann KP et al. (2016) Autosomal-Recessive Mutations in SLC34A1 Encoding Sodium-Phosphate Cotransporter 2A Cause Idiopathic Infantile Hypercalcemia. J Am Soc Nephrol. PMID 26047794
- Guy PM et al. (1999) The PDZ domain of the LIM protein enigma binds to beta-tropomyosin. Mol Biol Cell. PMID 10359609
- Reyat JS et al. (2017) ADAM10-Interacting Tetraspanins Tspan5 and Tspan17 Regulate VE-Cadherin Expression and Promote T Lymphocyte Transmigration. J Immunol. PMID 28600292
- Luo F et al. (2023) Hypermethylation of HIC2 is a potential prognostic biomarker and tumor suppressor of glioma based on bioinformatics analysis and experiments. CNS Neurosci Ther. PMID 36650953
- Hashimoto M et al. (2001) beta-Synuclein inhibits alpha-synuclein aggregation: a possible role as an anti-parkinsonian factor. Neuron. PMID 11683992
- Williams ME et al. (2003) UNC5H1 induces apoptosis via its juxtamembrane region through an interaction with NRAGE. J Biol Chem. PMID 12598531
- Wang B et al. (2007) Abraxas and RAP80 form a BRCA1 protein complex required for the DNA damage response. Science. PMID 17525340
- Olzmann JA et al. (2013) Spatial regulation of UBXD8 and p97/VCP controls ATGL-mediated lipid droplet turnover. Proc Natl Acad Sci U S A. PMID 23297223
- Behnen M et al. (2009) Testis-expressed profilins 3 and 4 show distinct functional characteristics and localize in the acroplaxome-manchette complex in spermatids. BMC Cell Biol. PMID 19419568
- Loo BB et al. (2000) Production and characterization of the extracellular domain of recombinant human fibroblast growth factor receptor 4. Int J Biochem Cell Biol. PMID 10736564
- Kubacka D et al. (2015) Distinct features of cap binding by eIF4E1b proteins. J Mol Biol. PMID 25463438
- Vainikka S et al. (1994) Signal transduction by fibroblast growth factor receptor-4 (FGFR-4). Comparison with FGFR-1. J Biol Chem. PMID 7518429
- Tahvanainen J et al. (2009) PRELI is a mitochondrial regulator of human primary T-helper cell apoptosis, STAT6, and Th2-cell differentiation. Blood. PMID 18945965
- da Costa CA et al. (2003) Beta-synuclein displays an antiapoptotic p53-dependent phenotype and protects neurons from 6-hydroxydopamine-induced caspase 3 activation: cross-talk with alpha-synuclein and implication for Parkinson's disease. J Biol Chem. PMID 12867415
- Burge RG et al. (2014) Structural characterization of interactions between the double-stranded RNA-binding zinc finger protein JAZ and nucleic acids. Biochemistry. PMID 24521053
- Takashima K et al. (2023) NOP16 is a histone mimetic that regulates Histone H3K27 methylation and gene repression. bioRxiv. PMID 37397991
- Polprasert C et al. (2015) Inherited and Somatic Defects in DDX41 in Myeloid Neoplasms. Cancer Cell. PMID 25920683
- Ono Y et al. (2013) PLEIAD/SIMC1/C5orf25, a novel autolysis regulator for a skeletal-muscle-specific calpain, CAPN3, scaffolds a CAPN3 substrate, CTBP1. J Mol Biol. PMID 23707407
- Anamika et al. (2014) Molecular basis for impaired DNA damage response function associated with the RAP80 deltaE81 defect. J Biol Chem. PMID 24627472
- Gainetdinov RR et al. (2003) Dopaminergic supersensitivity in G protein-coupled receptor kinase 6-deficient mice. Neuron. PMID 12718862
- Potting C et al. (2013) TRIAP1/PRELI complexes prevent apoptosis by mediating intramitochondrial transport of phosphatidic acid. Cell Metab. PMID 23931759
- Xia Y et al. (2014) Pathogenic mutation of UBQLN2 impairs its interaction with UBXD8 and disrupts endoplasmic reticulum-associated protein degradation. J Neurochem. PMID 24215460
- Qiao Q et al. (2011) The structure of NSD1 reveals an autoregulatory mechanism underlying histone H3K36 methylation. J Biol Chem. PMID 21196496
- Osorio FG et al. (2016) Loss of the proteostasis factor AIRAPL causes myeloid transformation by deregulating IGF-1 signaling. Nat Med. PMID 26692333
- Magen D et al. (2010) A loss-of-function mutation in NaPi-IIa and renal Fanconi's syndrome. N Engl J Med. PMID 20335586